Gluconeogenesis in Phytophthora rubi

Class: Carbohydrate biosynthesis. Proteins placed by automatic annotation (unreviewed entries).

Member: triose-phosphate isomerase (EC 5.3.1.1). Genes: PR003_g27122 (A0A6A3HR21), PR003_g10685 (A0A6A3NF27)
  D-glyceraldehyde 3-phosphate = dihydroxyacetone phosphate [RHEA:18585]
Member: phosphoenolpyruvate carboxykinase (ATP) (EC 4.1.1.49). Genes: PR003_g31817 (A0A6A3GNQ2), PR003_g24338 (A0A6A4CXM0), PR003_g18833 (A0A6A4E492)
  oxaloacetate + ATP = phosphoenolpyruvate + ADP + CO2 [RHEA:18617]
Member: pyruvate carboxylase (EC 6.4.1.1). Genes: PR003_g4927 (A0A6A4FWX5)
  hydrogencarbonate + pyruvate + ATP = oxaloacetate + ADP + phosphate + H(+) [RHEA:20844]
